A KEGG organism pathway
Organism: Bacillus thuringiensis serovar konkukian 97-27 (Prokaryotes > Bacteria > Bacilli > Bacillus)
Genes are placed on KEGG's reference pathway by orthology. The organism may not use every step.

Reaction sequence 1:
1) Pyruvate + Thiamin diphosphate => 2-(alpha-Hydroxyethyl)thiamine diphosphate. Pyruvate + Thiamin diphosphate <=> 2-(alpha-Hydroxyethyl)thiamine diphosphate + CO2 (R00014, EC 1.2.4.1). Catalysed by pyruvate dehydrogenase E1 component subunit alpha: pdhA (BT9727_3715); pyruvate dehydrogenase E1 component subunit beta: pdhB (BT9727_3714).
2) 2-(alpha-Hydroxyethyl)thiamine diphosphate + Enzyme N6-(lipoyl)lysine <=> [Dihydrolipoyllysine-residue acetyltransferase] S-acetyldihydrolipoyllysine + Thiamin diphosphate (R03270, EC 1.2.4.1). Catalysed by pyruvate dehydrogenase E1 component subunit alpha: pdhA; pyruvate dehydrogenase E1 component subunit beta: pdhB.
3) [Dihydrolipoyllysine-residue acetyltransferase] S-acetyldihydrolipoyllysine <=> Acetyl-CoA + Enzyme N6-(dihydrolipoyl)lysine. Acetyl-CoA + Enzyme N6-(dihydrolipoyl)lysine <=> CoA + [Dihydrolipoyllysine-residue acetyltransferase] S-acetyldihydrolipoyllysine (R02569, EC 2.3.1.12). Catalysed by pyruvate dehydrogenase E2 component (dihydrolipoyllysine-residue acetyltransferase): acoC (BT9727_2537), pdhC (BT9727_3713).
* Alternative to steps 1-3: Pyruvate => Acetyl-CoA. Pyruvate + CoA + NAD+ <=> Acetyl-CoA + CO2 + NADH + H+ (R00209, EC 1.2.1.104). Catalysed by pyruvate dehydrogenase E1 component subunit alpha: pdhA; pyruvate dehydrogenase E1 component subunit beta: pdhB; dihydrolipoyl dehydrogenase: acoL (BT9727_2536), pdhD (BT9727_3712), bfmbC (BT9727_3906); pyruvate dehydrogenase E2 component (dihydrolipoyllysine-residue acetyltransferase): acoC, pdhC. Alternatively: 2 Reduced ferredoxin + Acetyl-CoA + CO2 + 2 H+ <=> 2 Oxidized ferredoxin + Pyruvate + CoA (R01196, EC 1.2.7.11). Catalysed by 2-oxoglutarate/2-oxoacid ferredoxin oxidoreductase subunit alpha: porA (BT9727_3515); 2-oxoglutarate/2-oxoacid ferredoxin oxidoreductase subunit beta: porB (BT9727_3514).
4) Enzyme N6-(dihydrolipoyl)lysine <=> Enzyme N6-(lipoyl)lysine. Enzyme N6-(dihydrolipoyl)lysine + NAD+ <=> Enzyme N6-(lipoyl)lysine + NADH + H+ (R07618, EC 1.8.1.4). Catalysed by dihydrolipoyl dehydrogenase: acoL, pdhD, bfmbC.

Reaction sequence 2:
1) Acetyl-CoA <=> Acetyl phosphate. Acetyl-CoA + Orthophosphate <=> CoA + Acetyl phosphate (R00230, EC 2.3.1.8). Catalysed by phosphate acetyltransferase: pta (BT9727_5068).
2) Acetyl phosphate <=> Acetate. ATP + Acetate <=> ADP + Acetyl phosphate (R00315, EC 2.7.2.1). Catalysed by acetate kinase: ackA (BT9727_4371).

Further reactions:
* Oxaloacetate <=> (S)-Malate. (S)-Malate + NAD+ <=> Oxaloacetate + NADH + H+ (R00342, EC 1.1.1.37). Catalysed by malate dehydrogenase: mdh (BT9727_4321).
* Phosphoenolpyruvate => Pyruvate. ATP + Pyruvate <=> ADP + Phosphoenolpyruvate (R00200, EC 2.7.1.40). Catalysed by pyruvate kinase: pykA (BT9727_3123), pykA (BT9727_4327).
* Acetyl-CoA + Formate <=> Pyruvate. Acetyl-CoA + Formate <=> CoA + Pyruvate (R00212, EC 2.3.1.54). Catalysed by formate C-acetyltransferase: pflB (BT9727_0424).
* Acetate <=> Acetyl adenylate. ATP + Acetate <=> Diphosphate + Acetyl adenylate (R00316, EC 6.2.1.1). Catalysed by acetyl-CoA synthetase: acs (BT9727_2333), acsA (BT9727_4379), acsA (BT9727_4394).
* Acetyl adenylate <=> Acetyl-CoA. Acetyl adenylate + CoA <=> AMP + Acetyl-CoA (R00236, EC 6.2.1.1). Catalysed by acetyl-CoA synthetase: acs, acsA.
* Acetyl-CoA => Acetoacetyl-CoA. 2 Acetyl-CoA <=> CoA + Acetoacetyl-CoA (R00238, EC 2.3.1.9). Catalysed by acetyl-CoA C-acetyltransferase: mmgA (BT9727_3379), thl (BT9727_3765), atoB (BT9727_5028).
* Acetyl-CoA => (S)-Malate. (S)-Malate + CoA <=> Acetyl-CoA + H2O + Glyoxylate (R00472, EC 2.3.3.9). Catalysed by malate synthase: aceB (BT9727_1026).
* (S)-Malate <=> Pyruvate. (S)-Malate + NAD+ <=> Pyruvate + CO2 + NADH + H+ (R00214, EC 1.1.1.38). Catalysed by malate dehydrogenase (oxaloacetate-decarboxylating): sfcA (BT9727_0490), BT9727_1650, mdh (BT9727_4332).
* Pyruvate => Oxaloacetate. ATP + Pyruvate + HCO3- <=> ADP + Orthophosphate + Oxaloacetate (R00344, EC 6.4.1.1). Catalysed by pyruvate carboxylase: pyc (BT9727_3690).
* Acetate <=> Acetyl-CoA. Succinyl-CoA + Acetate <=> Acetyl-CoA + Succinate (R10343, EC 2.8.3.18). Catalysed by succinyl-CoA:acetate CoA-transferase: BT9727_1704.
* Acetyl-CoA => Malonyl-CoA. ATP + Acetyl-CoA + HCO3- <=> ADP + Orthophosphate + Malonyl-CoA (R00742, EC 6.4.1.2). Catalysed by acetyl-CoA carboxylase, biotin carboxylase subunit: pcc (BT9727_2328), accC (BT9727_3926); acetyl-CoA carboxylase carboxyl transferase subunit alpha: accA (BT9727_4329); acetyl-CoA carboxylase carboxyl transferase subunit beta: accD (BT9727_4330); acetyl-CoA carboxylase biotin carboxyl carrier protein: accB (BT9727_2329), accB (BT9727_3927).
* Acetyl-CoA => alpha-Isopropylmalate. alpha-Isopropylmalate + CoA <=> Acetyl-CoA + 3-Methyl-2-oxobutanoic acid + H2O (R01213, EC 2.3.3.13). Catalysed by 2-isopropylmalate synthase: leuA (BT9727_1284).
* (R)-Lactate => Pyruvate. (R)-Lactate + 2 Ferricytochrome c <=> Pyruvate + 2 Ferrocytochrome c + 2 H+ (R00197, EC 1.1.2.4). Catalysed by D-lactate dehydrogenase (cytochrome): BT9727_3278.
* Oxaloacetate <=> Phosphoenolpyruvate. ATP + Oxaloacetate <=> ADP + Phosphoenolpyruvate + CO2 (R00341, EC 4.1.1.49). Catalysed by phosphoenolpyruvate carboxykinase (ATP): pckA (BT9727_4501).
* Phosphoenolpyruvate => Pyruvate. Nucleoside triphosphate + Pyruvate <=> NDP + Phosphoenolpyruvate (R02320, EC 2.7.1.40). Catalysed by pyruvate kinase: pykA.
* (S)-Malate <=> Fumarate. (S)-Malate <=> Fumarate + H2O (R01082, EC 4.2.1.2). Catalysed by fumarate hydratase, class I: fumA (BT9727_0401); fumarate hydratase, class II: fumC (BT9727_1617).
* (S)-Malate <=> Oxaloacetate. (S)-Malate + FAD <=> Oxaloacetate + FADH2 (R01257, EC 1.1.5.4). Catalysed by malate dehydrogenase (quinone): mqo (BT9727_2712).
* (S)-Lactate <=> Pyruvate. (S)-Lactate + NAD+ <=> Pyruvate + NADH + H+ (R00703, EC 1.1.1.27). Catalysed by L-lactate dehydrogenase: ldh (BT9727_1763), ldhP (BT9727_4600), ldhB (BT9727_4708).
* Acetaldehyde <=> Acetyl-CoA. Acetaldehyde + CoA + NAD+ <=> Acetyl-CoA + NADH + H+ (R00228, EC 1.2.1.10). Catalysed by acetaldehyde dehydrogenase / alcohol dehydrogenase: BT9727_4104.
* Acetaldehyde <=> Acetate. Acetaldehyde + NAD+ + H2O <=> Acetate + NADH + H+ (R00710, EC 1.2.1.3). Catalysed by aldehyde dehydrogenase (NAD+): BT9727_1176, aldA (BT9727_2591), dhaS (BT9727_3313).
* Ethanol <=> Acetaldehyde. Ethanol + NAD+ <=> Acetaldehyde + NADH + H+ (R00754, EC 1.1.1.1). Catalysed by S-(hydroxymethyl)glutathione dehydrogenase / alcohol dehydrogenase: adhB (BT9727_2881); acetaldehyde dehydrogenase / alcohol dehydrogenase: BT9727_4104; alcohol dehydrogenase, propanol-preferring: adhB (BT9727_2050).
* (R)-S-Lactoylglutathione => (R)-Lactate. (R)-S-Lactoylglutathione + H2O <=> Glutathione + (R)-Lactate (R01736, EC 3.1.2.6). Catalysed by hydroxyacylglutathione hydrolase: BT9727_4003.
* Methylglyoxal <=> (S)-Lactaldehyde. (S)-Lactaldehyde + NADP+ <=> Methylglyoxal + NADPH + H+ (R02260, EC 1.1.1.283). Catalysed by methylglyoxal/glyoxal reductase: aldo/keto reductase family (BT9727_0184), BT9727_3839, BT9727_4772.
* (R)-S-Lactoylglutathione <=> Methylglyoxal. (R)-S-Lactoylglutathione <=> Glutathione + Methylglyoxal (R02530, EC 4.4.1.5). Catalysed by lactoylglutathione lyase: BT9727_1942, gloA (BT9727_2976), BT9727_3138, glxI (BT9727_4899).

Other genes on the map:
* BT9727_4613: D-isomer specific 2-hydroxyacid dehydrogenase family protein; possible gluconate 2-dehydrogenase [K00090; EC 1.1.1.79, 1.1.1.81, 1.1.1.215]
* BT9727_1050: fumarylacetoacetate hydrolase family protein [K29029; EC 5.3.2.2]

Compounds on the reference map, across all species:
Pyruvate; Acetyl-CoA; Acetate; Oxaloacetate; Succinate; Formate; Thiamin diphosphate; Phosphoenolpyruvate; Malonyl-CoA; Acetaldehyde; Fumarate; (S)-Malate; (S)-Lactate; Acetyl phosphate; (R)-Lactate; Acetoacetyl-CoA; (S)-Lactaldehyde; Ethanol; Methylglyoxal; (R)-Lactaldehyde; (R)-2-Hydroxybutane-1,2,4-tricarboxylate; (R)-2-Ethylmalate; alpha-Isopropylmalate; Acetylenedicarboxylate; (R)-S-Lactoylglutathione; 2-Hydroxyethylenedicarboxylate; 2-(alpha-Hydroxyethyl)thiamine diphosphate; Acetyl adenylate; 2-Propylmalate; Enzyme N6-(lipoyl)lysine; Enzyme N6-(dihydrolipoyl)lysine; [Dihydrolipoyllysine-residue acetyltransferase] S-acetyldihydrolipoyllysine

Name of this pathway: Pyruvate metabolism - Bacillus thuringiensis serovar konkukian 97-27
KEGG pathway btk00620
Class: Metabolism > Carbohydrate metabolism

Modules complete in this genome:
* Phosphate acetyltransferase-acetate kinase pathway, acetyl-CoA => acetate (M00579)
* Pyruvate oxidation, pyruvate => acetyl-CoA (M00307)

Related pathways:
* Glycolysis / Gluconeogenesis; Citrate cycle (TCA cycle); Fatty acid biosynthesis; Alanine, aspartate and glutamate metabolism; Glycine, serine and threonine metabolism; Valine, leucine and isoleucine biosynthesis; Lysine biosynthesis; Glyoxylate and dicarboxylate metabolism; Propanoate metabolism; Butanoate metabolism; Nicotinate and nicotinamide metabolism
